Cell wall organisation > cutin and suberin > cuticular lipid formation > acyl-reduction pathway > wax ester synthase and diacylglycerol acyltransferase (WSD)
Glycine max, MapMan bin assignment (MapMan store resource 533)

Identifier: 21.9.1.6.2
Parent bin: Cell wall organisation > cutin and suberin > cuticular lipid formation > acyl-reduction pathway

Genes assigned to this bin (1):
- LOC100813372 (O-acyltransferase WSD1)
